P2RX4
Organism: Sus scrofa

Ligands in cell-cell communication lists:
1. BGN (Biglycan (Fragments)): listed by ConnectomeDB2025; inferred from the human pair; PMID 19605353